FAD biosynthesis in Pseudobacter ginsenosidimutans

Class: Cofactor biosynthesis. Proteins placed by automatic annotation (unreviewed entries).

Sub-pathway: FAD from FMN
Step 1 of 1: FAD synthase (EC 2.7.7.2); riboflavin kinase (EC 2.7.1.26). Genes: EV199_1008 (A0A4Q7N0N7)
  FMN + ATP + H(+) = FAD + diphosphate [RHEA:17237]
  riboflavin + ATP = FMN + ADP + H(+) [RHEA:14357]
